# Toll-like receptor signaling pathway - Lutra lutra (Eurasian river otter)
KEGG pathway llv04620
Organism: Lutra lutra (Eurasian river otter) (Eukaryotes > Animals > Mammals > Carnivora)
Projected from a reference pathway through KEGG orthologs, so not all of it need apply to this organism.
Class: Organismal Systems > Immune system

Specific families of pattern recognition receptors are responsible for detecting microbial pathogens and generating innate immune responses. Toll-like receptors (TLRs) are membrane-bound receptors identified as homologs of Toll in Drosophila. Mammalian TLRs are expressed on innate immune cells, such as macrophages and dendritic cells, and respond to the membrane components of Gram-positive or Gram-negative bacteria. Pathogen recognition by TLRs provokes rapid activation of innate immunity by inducing production of proinflammatory cytokines and upregulation of costimulatory molecules. TLR signaling pathways are separated into two groups: a MyD88-dependent pathway that leads to the production of proinflammatory cytokines with quick activation of NF-{kappa}B and MAPK, and a MyD88-independent pathway associated with the induction of IFN-beta and IFN-inducible genes, and maturation of dendritic cells with slow activation of NF-{kappa}B and MAPK.

[Interactions and regulation (reference wiring, genes placed by orthology)]
125093636 [TLR1] binds TLR2.
TLR2 activates RAC1/125101158 [RAC1] and the complex of MYD88 + TOLLIP + TIRAP.
RAC1/125101158 [RAC1] activates PIK3CD group (PIK3CD, PIK3CA, PIK3CB, PIK3R2, PIK3R3, PIK3R1).
PIK3CD group indirectly activates AKT3/AKT2/AKT1.
AKT3/AKT2/AKT1 indirectly activates NFKB1/RELA.
NFKB1/RELA induces expression of TNF, IL1B, IL6, IL12A/IL12B, CXCL8, CCL5, 125087954 [CCL3]/125087955 [CCL3]/125087956 [CCL3] and 125087957 [CCL4].
LY96 binds TLR4.
TLR4 activates MYD88 and TICAM2.
TICAM2 activates TICAM1.
TICAM1 activates TRAF3 and the complex of TRAF6 + RIPK1.
The complex of TRAF6 + RIPK1 activates MAP3K7.
MAP3K7 activates IKBKB, MAP2K3/MAP2K6 and MAP2K4/MAP2K7 by phosphorylation.
IKBKB phosphorylates NFKBIA.
NFKBIA inhibits NFKB1/RELA.
MAP2K4/MAP2K7 phosphorylates MAPK8/MAPK10/MAPK9.
MAPK8/MAPK10/MAPK9 phosphorylates FOS/JUN.
FOS/JUN induces expression of TNF, IL1B, IL6, IL12A/IL12B, CXCL8, CCL5, 125087954 [CCL3]/125087955 [CCL3]/125087956 [CCL3] and 125087957 [CCL4].
MAP2K3/MAP2K6 phosphorylates MAPK14 group (MAPK14, MAPK13, MAPK12, MAPK11, 125096321 [P38]).
MAPK14 group activates FOS/JUN.
TRAF3 activates the complex of TBK1 + IKBKE.
The complex of TBK1 + IKBKE activates IRF7 and IRF3 by phosphorylation.
IRF7 induces expression of 125082970 [IFNA] group (125082970 [IFNA], 125083068 [IFNA], 125083069 [IFNA], 125083072 [IFNA], 125083073 [IFNA], 125083074 [IFNA], 125083075 [IFNA], 125083077 [IFNA], 125083078 [IFNA], 125083082 [IFNA], 125083083 [IFNA], 125083084 [IFNA], 125083482 [IFNA], 125083790 [IFNA], 125084017 [IFNA], 125084018 [IFNA]) and IFNB1.
IRF3 induces expression of CD40, CD80, CD86, IFNB1, CXCL10, CXCL11 and CXCL9.
MYD88 activates the complex of IRAK1 + IRAK4 and FADD.
FADD activates CASP8.
The complex of IRAK1 + IRAK4 activates TRAF6.
TRAF6 activates MAP3K7 and IRF5.
IRF5 induces expression of TNF, IL1B, IL6, IL12A/IL12B, CXCL8, CCL5, 125087954 [CCL3]/125087955 [CCL3]/125087956 [CCL3], 125082970 [IFNA] group and IFNB1.
IRF5 is linked to 125087957 [CCL4] (relation type not given).
TLR6 binds TLR2.
CD14 activates TLR4.
The complex of MYD88 + TIRAP activates TRAF6.
TAB1 binds TAB2 and MAP3K7.
The complex of IKBKB + CHUK + IKBKG activates NFKB1.
TLR5 activates MYD88.
RIPK1 inhibits TRAF6.
MAP3K8 inhibits NFKB1.
MAP3K8 phosphorylates MAP2K1/MAP2K2.
MAP2K1/MAP2K2 phosphorylates MAPK1/MAPK3.
MAPK1/MAPK3 activates FOS/JUN.
125079151 [TLR9] activates MYD88.
MYD88 activates IRAK1.
TLR3 activates TICAM1.
TLR7/TLR8 binds MYD88.
IRAK4 binds TRAF6.
IRAK4 activates IRAK1 by phosphorylation.
IRAK1 activates IRF7 by phosphorylation.
TRAF6 activates IRF7 by phosphorylation.
SPP1 activates IRF7.
CHUK phosphorylates IRF7.
125082970 [IFNA] group activates IFNAR1/IFNAR2.
IFNAR1/IFNAR2 activates JAK1 and TYK2.
TYK2 activates the complex of IRF9 + STAT2 + STAT1.
The complex of IRF9 + STAT2 + STAT1 induces expression of CXCL10 and CXCL11.
JAK1 activates the complex of IRF9 + STAT2 + STAT1.
IFNB1 activates IFNAR1/IFNAR2.
STAT1 induces expression of CXCL9.

[Genes]
IRF7 (125078240): interferon regulatory factor 7-like isoform X1 [K09447]
RELA (125078405): transcription factor p65 isoform X1 [K04735]
TOLLIP (125078760): toll-interacting protein [K05402]
TRAF6 (125078866): TNF receptor-associated factor 6 [K03175; EC 2.3.2.27]
125079151: toll-like receptor 9 isoform X1 [K10161]
FADD (125079328): FAS-associated death domain protein [K02373]
TIRAP (125080065): toll-interleukin 1 receptor (TIR) domain-containing adaptor protein [K05403]
IRF5 (125080590): interferon regulatory factor 5 isoform X1 [K09446]
IL6 (125081177): interleukin 6 [K05405]
MAPK1 (125081690): mitogen-activated protein kinase 1 [K04371; EC 2.7.11.24]
PIK3R2 (125082268): phosphatidylinositol 3-kinase regulatory subunit beta [K02649]
125082970: interferon alpha [K05414]
125083068: interferon alpha [K05414]
125083069: interferon alpha [K05414]
125083072: interferon alpha [K05414]
125083073: interferon alpha [K05414]
125083074: interferon alpha [K05414]
125083075: interferon alpha [K05414]
125083077: interferon alpha [K05414]
125083078: interferon alpha [K05414]
125083082: interferon alpha [K05414]
125083083: interferon alpha [K05414]
125083084: interferon alpha [K05414]
TLR4 (125083203): toll-like receptor 4 [K10160]
125083482: interferon alpha [K05414]
IFNB1 (125083789): interferon beta [K05415]
125083790: interferon alpha [K05414]
125084017: interferon alpha [K05414]
125084018: interferon alpha [K05414]
CHUK (125084339): LOW QUALITY PROTEIN: inhibitor of nuclear factor kappa-B kinase subunit alpha-like [K04467; EC 2.7.11.10]
MAPK8 (125084526): mitogen-activated protein kinase 8 isoform X1 [K04440; EC 2.7.11.24]
TYK2 (125084878): non-receptor tyrosine-protein kinase TYK2-like isoform X1 [K11219; EC 2.7.10.2]
MAP2K7 (125085818): dual specificity mitogen-activated protein kinase kinase 7 isoform X1 [K04431; EC 2.7.12.2]
IKBKE (125085960): inhibitor of nuclear factor kappa-B kinase subunit epsilon isoform X1 [K07211; EC 2.7.11.10]
TLR5 (125086131): toll-like receptor 5 [K10168]
AKT3 (125086439): RAC-gamma serine/threonine-protein kinase isoform X1 [K04456; EC 2.7.11.1]
MAP2K2 (125086704): dual specificity mitogen-activated protein kinase kinase 2 [K04369; EC 2.7.12.2]
MAP2K4 (125087109): LOW QUALITY PROTEIN: dual specificity mitogen-activated protein kinase kinase 4-like [K04430; EC 2.7.12.2]
MAP2K6 (125087142): dual specificity mitogen-activated protein kinase kinase 6 isoform X1 [K04433; EC 2.7.12.2]
MAP2K3 (125087473): dual specificity mitogen-activated protein kinase kinase 3 [K04432; EC 2.7.12.2]
125087954: regakine-1-like [K05408]
125087955: C-C motif chemokine 3 [K05408]
125087956: C-C motif chemokine 3-like [K05408]
125087957: C-C motif chemokine 4 [K12964]
CCL5 (125087970): C-C motif chemokine 5 [K12499]
TICAM1 (125088060): toll-like receptor adapter molecule 1 [K05842]
IRF3 (125088511): interferon regulatory factor 3-like isoform X1 [K05411]
AKT2 (125089561): RAC-beta serine/threonine-protein kinase isoform X1 [K04456; EC 2.7.11.1]
MAPK3 (125090203): mitogen-activated protein kinase 3 [K04371; EC 2.7.11.24]
RAC1 (125090900): ras-related C3 botulinum toxin substrate 1 [K04392]
IRAK1 (125091300): interleukin-1 receptor-associated kinase 1-like isoform X1 [K04730; EC 2.7.11.1]
IKBKG (125091312): inhibitor of nuclear factor kappa-B kinase subunit gamma [K07210]
TLR3 (125091618): toll-like receptor 3 [K05401]
TLR8 (125091677): toll-like receptor 8 [K10170]
TLR7 (125092074): toll-like receptor 7 [K05404]
TLR2 (125093126): toll-like receptor 2 [K10159]
MAPK10 (125093137): mitogen-activated protein kinase 10 isoform X1 [K04440; EC 2.7.11.24]
SPP1 (125093153): secreted phosphoprotein 1 [K06250]
NFKB1 (125093224): nuclear factor NF-kappa-B p105 subunit isoform X1 [K02580]
TLR6 (125093635): toll-like receptor 6 [K10169]
125093636: toll-like receptor 1 isoform X1 [K05398]
CXCL9 (125093855): C-X-C motif chemokine 9 [K05416]
CXCL11 (125093856): C-X-C motif chemokine 11 [K12672]
CXCL10 (125093857): C-X-C motif chemokine 10-like [K12671]
IKBKB (125094028): inhibitor of nuclear factor kappa-B kinase subunit beta [K07209; EC 2.7.11.10]
CXCL8 (125094403): interleukin-8 [K10030]
CASP8 (125094998): caspase-8-like isoform X1 [K04398; EC 3.4.22.61]
STAT1 (125095018): signal transducer and activator of transcription 1-alpha/beta isoform X1 [K11220]
IFNAR1 (125095023): interferon receptor 1 [K05130]
IFNAR2 (125095032): interferon receptor 2 [K05131]
125096321: mitogen-activated protein kinase 13-like [K04441; EC 2.7.11.24]
PIK3CD (125096824): phosphatidylinositol 4,5-bisphosphate 3-kinase catalytic subunit delta isoform isoform X1 [K00922; EC 2.7.1.153]
CTSK (125096877): cathepsin K [K01371; EC 3.4.22.38]
PIK3R3 (125097558): phosphatidylinositol 3-kinase regulatory subunit gamma [K02649]
CD80 (125097777): T-lymphocyte activation antigen CD80-like [K05412]
JAK1 (125097987): tyrosine-protein kinase JAK1 [K11217; EC 2.7.10.2]
JUN (125098159): transcription factor Jun [K04448]
LY96 (125098985): lymphocyte antigen 96 [K05400]
IL12A (125099687): interleukin-12 subunit alpha [K05406]
MAPK9 (125099732): mitogen-activated protein kinase 9 isoform X1 [K04440; EC 2.7.11.24]
PIK3R1 (125099801): phosphatidylinositol 3-kinase regulatory subunit alpha isoform X1 [K02649]
PIK3CA (125100627): phosphatidylinositol 4,5-bisphosphate 3-kinase catalytic subunit alpha isoform [K00922; EC 2.7.1.153]
TICAM2 (125100847): TRIF-related adaptor molecule [K05409]
CD14 (125100878): monocyte differentiation antigen CD14-like [K04391]
IL12B (125101014): interleukin-12 subunit beta [K05425]
125101158: ras-related C3 botulinum toxin substrate 1-like [K04392]
MAPK14 (125101777): mitogen-activated protein kinase 14 isoform X1 [K04441; EC 2.7.11.24]
TAB2 (125101867): TAK1-binding protein 2 [K04404]
MAP3K7 (125102400): LOW QUALITY PROTEIN: mitogen-activated protein kinase kinase kinase 7-like [K04427; EC 2.7.11.25]
MAPK13 (125103018): mitogen-activated protein kinase 13 [K04441; EC 2.7.11.24]
RIPK1 (125103136): receptor-interacting serine/threonine-protein kinase 1-like [K02861; EC 2.7.11.1]
TNF (125103142): tumor necrosis factor isoform X1 [K03156]
TRAF3 (125103668): TNF receptor-associated factor 3 [K03174]
CD86 (125103669): T-lymphocyte activation antigen CD86-like isoform X1 [K05413]
PIK3CB (125103868): phosphatidylinositol 4,5-bisphosphate 3-kinase catalytic subunit beta isoform [K00922; EC 2.7.1.153]
AKT1 (125104283): RAC-alpha serine/threonine-protein kinase [K04456; EC 2.7.11.1]
IRF9 (125104318): interferon regulatory factor 9-like [K04693]
NFKBIA (125105211): NF-kappa-B inhibitor alpha [K04734]
FOS (125105343): protein c-Fos [K04379]
MAP2K1 (125105594): dual specificity mitogen-activated protein kinase kinase 1 isoform X1 [K04368; EC 2.7.12.2]
IRAK4 (125106124): interleukin-1 receptor-associated kinase 4 [K04733; EC 2.7.11.1]
MAPK12 (125106184): mitogen-activated protein kinase 12 isoform X1 [K04441; EC 2.7.11.24]
MAPK11 (125106185): mitogen-activated protein kinase 11 isoform X1 [K04441; EC 2.7.11.24]
TAB1 (125106336): TAK1-binding protein 1 [K04403]
MYD88 (125106441): myeloid differentiation primary response protein MyD88 [K04729]
STAT2 (125106747): signal transducer and activator of transcription 2-like isoform X1 [K11221]
TBK1 (125106807): serine/threonine-protein kinase TBK1 [K05410; EC 2.7.11.10]
MAP3K8 (125107123): mitogen-activated protein kinase kinase kinase 8 [K04415; EC 2.7.11.25]
IL1B (125109148): interleukin-1 beta [K04519]
125109251: lipopolysaccharide-binding protein-like [K05399]
CD40 (125109530): tumor necrosis factor receptor superfamily member 5-like isoform X1 [K03160]
LBP (125109713): lipopolysaccharide-binding protein-like [K05399]

[Related pathways]
MAPK signaling pathway; Cytokine-cytokine receptor interaction; NF-kappa B signaling pathway; Ubiquitin mediated proteolysis; PI3K-Akt signaling pathway; Apoptosis; Complement and coagulation cascades; JAK-STAT signaling pathway
